Organism: Paracoccus limosus. Proteins placed by automatic annotation (unreviewed entries).

Member: ethanolamine ammonia-lyase (EC 4.3.1.7). Genes: eutC (GL279_14340, A0A844H4Q5), eutB (GL279_14345, A0A844H814)
  ethanolamine = acetaldehyde + NH4(+) [RHEA:15313]

Pathway: ethanolamine degradation (amine and polyamine degradation) in Paracoccus limosus.
